Protoheme biosynthesis in Dyadobacter psychrotolerans

Class: Porphyrin-containing compound metabolism. Proteins placed by automatic annotation (unreviewed entries).

Sub-pathway: protoheme from protoporphyrin-IX
Step 1 of 1: protoporphyrin ferrochelatase (EC 4.98.1.1); coproporphyrin ferrochelatase (EC 4.99.1.9). Genes: hemH (E0F88_23080, A0A4R5DDM8)
  heme b + 2 H(+) = protoporphyrin IX + Fe(2+) [RHEA:22584]
  Fe-coproporphyrin III + 2 H(+) = coproporphyrin III + Fe(2+) [RHEA:49572]
